EMBL GEMs Kitasatospora cheerisanensis KCTC 2395: Transport, extracellular
Organism: Kitasatospora cheerisanensis KCTC 2395
31 reactions and 20 genes.
The model file names no subsystems; reactions are grouped by the subsystem or pathway that their identifiers have in BiGG, VMH, KEGG or MetaCyc, so a group may be only a fragment of its pathway.

reaction | equation | compartment | EC | gene rule | PMID
ABUTt2r: 4 aminobutyrate reversible transport in via proton symport | 4-Aminobutanoate [extracellular space] + H+ [extracellular space] <=> 4-Aminobutanoate [cytosol] + H+ [cytosol] | several | - | WP_035862784.1 or WP_084223962.1 | -
ACALDt: Acetaldehyde reversible transport | Acetaldehyde [extracellular space] <=> Acetaldehyde [cytosol] | several | - | none (spontaneous) | -
ALAt2r: L alanine reversible transport via proton symport | L-Alanine [extracellular space] + H+ [extracellular space] <=> L-Alanine [cytosol] + H+ [cytosol] | several | - | WP_051653056.1 | -
ARAB_Dt: D arabinose reversible transport | D Arabinose [extracellular space] <=> D Arabinose [cytosol] | several | - | - | -
ARGt5r: ARGtiDF | L-Arginine [extracellular space] <=> L-Arginine [cytosol] | several | - | WP_084223829.1 | -
BZt: Benzoate transport (diffusion) | Benzoate [extracellular space] <=> Benzoate [cytosol] | several | - | none (spontaneous) | -
CHLt2: Choline transport via proton symport | Choline [extracellular space] + H+ [extracellular space] <=> Choline [cytosol] + H+ [cytosol] | several | - | - | -
CO2t: CO2 transporter via diffusion | CO2 [extracellular space] <=> CO2 [cytosol] | several | - | none (spontaneous) | -
DADNt2: Deoxyadenosine transport in via proton symport | Deoxyadenosine [extracellular space] + H+ [extracellular space] => Deoxyadenosine [cytosol] + H+ [cytosol] | several | - | WP_035861830.1 | -
ETHAt: Ethanolamine transport via diffusion  extracellular | Ethanolamine [extracellular space] <=> Ethanolamine [cytosol] | several | - | - | -
GLYt2r: Glycine reversible transport via proton symport | Glycine [extracellular space] + H+ [extracellular space] <=> Glycine [cytosol] + H+ [cytosol] | several | - | WP_051653056.1 | -
GSNt2: Guanosine transport in via proton symport | Guanosine [extracellular space] + H+ [extracellular space] => Guanosine [cytosol] + H+ [cytosol] | several | - | WP_035861830.1 | -
GUAt2r: Guanine reversible transport via proton symport | Guanine [extracellular space] + H+ [extracellular space] => Guanine [cytosol] + H+ [cytosol] | several | - | WP_035865035.1 or WP_035868368.1 | -
H2Ot: H2O transport via diffusion | H2O [extracellular space] <=> H2O [cytosol] | several | - | WP_035868386.1 (can also be spontaneous) | -
H2St | Hydrogen sulfide [extracellular space] <=> Hydrogen sulfide [cytosol] | several | - | none (spontaneous) | -
HXANt2r: Hypoxanthine reversible transport via proton symport | H+ [extracellular space] + Hypoxanthine [extracellular space] => H+ [cytosol] + Hypoxanthine [cytosol] | several | - | WP_035865035.1 or WP_035868368.1 | -
Kt2r: Potassium reversible transport  via proton symport | H+ [extracellular space] + Potassium [extracellular space] => H+ [cytosol] + Potassium [cytosol] | several | - | WP_051654067.1 | -
LCTSt: Lactose transport via proton symport | H+ [extracellular space] + Lactose [extracellular space] <=> H+ [cytosol] + Lactose [cytosol] | several | - | - | -
LYSt5r: LYStiDF | L-Lysine [extracellular space] <=> L-Lysine [cytosol] | several | - | WP_084223829.1 | -
MALTTTRabc: Maltotetraose transport via ABC system | ATP [cytosol] + H2O [cytosol] + Maltotetraose [extracellular space] => ADP [cytosol] + H+ [cytosol] + Maltotetraose [cytosol] + Phosphate [cytosol] | several | 3.6.3 | WP_035860806.1 and WP_035860809.1 and WP_035861110.1 | -
NAt3_1: Sodium proton antiporter  HNA is 11 | Sodium [cytosol] + H+ [extracellular space] => H+ [cytosol] + Sodium [extracellular space] | several | - | WP_035862969.1 | -
NH4t: Ammonia reversible transport | Ammonium [extracellular space] <=> Ammonium [cytosol] | several | - | WP_035866523.1 (can also be spontaneous) | -
NOt: NO transport (diffusion) | Nitric oxide [extracellular space] <=> Nitric oxide [cytosol] | several | - | - | -
O2t: O2 transport  diffusion | O2 [extracellular space] <=> O2 [cytosol] | several | - | none (spontaneous) | -
ORNt: Ornithine transport via diffusion | Ornithine [extracellular space] <=> Ornithine [cytosol] | several | - | WP_084223829.1 | -
PIt2r: Phosphate reversible transport via symport | H+ [extracellular space] + Phosphate [extracellular space] <=> H+ [cytosol] + Phosphate [cytosol] | several | - | WP_035864864.1 | -
PNTOt2: Pantothenate reversible transport via proton symport | H+ [extracellular space] + (R)-Pantothenate [extracellular space] <=> H+ [cytosol] + (R)-Pantothenate [cytosol] | several | - | WP_035867238.1 | -
PROt2r: L proline reversible transport via proton symport | H+ [extracellular space] + L-Proline [extracellular space] <=> H+ [cytosol] + L-Proline [cytosol] | several | - | WP_035873348.1 or WP_051653056.1 | -
SO4t4_2: SO4t4 2 | 2 Sodium [extracellular space] + Sulfate [extracellular space] => 2 Sodium [cytosol] + Sulfate [cytosol] | several | - | WP_035870189.1 | -
SUCCt2r: Succinate transport via proton symport | H+ [extracellular space] + Succinate [extracellular space] <=> H+ [cytosol] + Succinate [cytosol] | several | - | WP_035865108.1 or WP_035868141.1 | -
XTSNt2: Xanthosine transport in via proton symport | H+ [extracellular space] + Xanthosine [extracellular space] <=> H+ [cytosol] + Xanthosine [cytosol] | several | - | WP_035861830.1 | -